One subsystem of AGORA2 Streptococcus mutans ERR2221288, a genome-scale metabolic model of Streptococcus mutans ERR2221288, version 2.01: 9 reactions and 7 genes.

1. 5aizc decarboxylase, EC 4.1.1.21
   5-amino-1-(5-phospho-D-ribosyl)imidazole-4-carboxylate + H+ -> 5-amino-1-(5-phospho-D-ribosyl)imidazole + CO2  (cytosol)
   Genes: (ERR2221288.contigs.RAST.CDS.638 and ERR2221288.contigs.RAST.CDS.639) or ERR2221288.contigs.RAST.CDS.638 or ERR2221288.contigs.RAST.CDS.639

2. Adenosine Deaminase, EC 3.5.4.4
   Adenosine + H2O + H+ -> Inosine + Ammonium  (cytosol)
   Genes: ERR2221288.contigs.RAST.CDS.301

3. Purine-Nucleoside Phosphorylase (Inosine), EC 2.4.2.1, 2.4.2.15
   Inosine + phosphate <-> Hypoxanthine + alpha-D-Ribose 1-phosphate  (cytosol)
   Genes: ERR2221288.contigs.RAST.CDS.1153 or ERR2221288.contigs.RAST.CDS.1155

4. Purine-Nucleoside Phosphorylase (Deoxyinosine), EC 2.4.2.1, 2.4.2.4
   Deoxyinosine + phosphate <-> 2-Deoxy-D-ribose 1-phosphate + Hypoxanthine  (cytosol)
   Genes: ERR2221288.contigs.RAST.CDS.1155 or ERR2221288.contigs.RAST.CDS.1153

5. Purine-Nucleoside Phosphorylase (Deoxyadenosine), EC 2.4.2.1
   2-deoxyadenosine + phosphate <-> 2-Deoxy-D-ribose 1-phosphate + Adenine  (cytosol)
   Genes: ERR2221288.contigs.RAST.CDS.1155 or ERR2221288.contigs.RAST.CDS.1153

6. Purine-Nucleoside Phosphorylase (Deoxyguanosine), EC 2.4.2.1, 2.4.2.4
   Deoxyguanosine + phosphate <-> 2-Deoxy-D-ribose 1-phosphate + Guanine  (cytosol)
   Genes: ERR2221288.contigs.RAST.CDS.1155 or ERR2221288.contigs.RAST.CDS.1153

7. Purine-Nucleoside Phosphorylase (Guanosine), EC 2.4.2.1, 2.4.2.15
   Guanosine + phosphate <-> Guanine + alpha-D-Ribose 1-phosphate  (cytosol)
   Genes: ERR2221288.contigs.RAST.CDS.1153 or ERR2221288.contigs.RAST.CDS.1155

8. 5-Nucleotidase (IMP), EC 3.1.3.5, 3.1.3.99
   H2O + IMP -> Inosine + phosphate  (cytosol)
   Genes: ERR2221288.contigs.RAST.CDS.1169

9. Xanthine phosphoribosyltransferase, reversible, EC 2.4.2.22, 2.4.2.8
   Diphosphate + Xanthosine 5-phosphate <-> 5-Phospho-alpha-D-ribose 1-diphosphate + Xanthine  (cytosol)
   Genes: ERR2221288.contigs.RAST.CDS.947

Subsystem: Purine catabolism